# Tp57577_TGAC_v2_gene27785 targets

Organism: Trifolium pratense
Source: PlantRegMap
Method: promoter motif matches that lie in conserved elements or pass the FunTFBS conservation filter

Targets with a functional binding site (FunTFBS) (10):
Tp57577_TGAC_v2_gene13765, Tp57577_TGAC_v2_gene14458, Tp57577_TGAC_v2_gene14730, Tp57577_TGAC_v2_gene21933, Tp57577_TGAC_v2_gene23680, Tp57577_TGAC_v2_gene26657, Tp57577_TGAC_v2_gene36700, Tp57577_TGAC_v2_gene36756, Tp57577_TGAC_v2_gene4033, Tp57577_TGAC_v2_gene8414

Targets with a motif in a conserved element (39):
Tp57577_TGAC_v2_gene38304, Tp57577_TGAC_v2_gene2995, Tp57577_TGAC_v2_gene31817, Tp57577_TGAC_v2_gene2896, Tp57577_TGAC_v2_gene23895, Tp57577_TGAC_v2_gene22890, Tp57577_TGAC_v2_gene7815, Tp57577_TGAC_v2_gene15488, Tp57577_TGAC_v2_gene13831, Tp57577_TGAC_v2_gene37085, Tp57577_TGAC_v2_gene20030, Tp57577_TGAC_v2_gene1349, Tp57577_TGAC_v2_gene24055, Tp57577_TGAC_v2_gene8133, Tp57577_TGAC_v2_gene38290, Tp57577_TGAC_v2_gene24138, Tp57577_TGAC_v2_gene31820, Tp57577_TGAC_v2_gene12613, Tp57577_TGAC_v2_gene24539, Tp57577_TGAC_v2_gene22383, Tp57577_TGAC_v2_gene36805, Tp57577_TGAC_v2_gene12273, Tp57577_TGAC_v2_gene26979, Tp57577_TGAC_v2_gene14817, Tp57577_TGAC_v2_gene12579,
Tp57577_TGAC_v2_gene28819, Tp57577_TGAC_v2_gene17602, Tp57577_TGAC_v2_gene26799, Tp57577_TGAC_v2_gene16570, Tp57577_TGAC_v2_gene15070, Tp57577_TGAC_v2_gene5253, Tp57577_TGAC_v2_gene21142, Tp57577_TGAC_v2_gene28421, Tp57577_TGAC_v2_gene8380, Tp57577_TGAC_v2_gene37694, Tp57577_TGAC_v2_gene6016, Tp57577_TGAC_v2_gene23007, Tp57577_TGAC_v2_gene13123, Tp57577_TGAC_v2_gene18029
